Thiamine biosynthesis in Pseudactinotalea HY158

Genome GCF_009660225.1 (Actinomycetota); 2 of 11 orthologous groups present.

- ThiD, Hydroxymethylpyrimidine/phosphomethylpyrimidine kinase (COG0351; EC 2.7.1.49;EC 2.7.4.7): GCE65_RS10110 (WP_153878306.1, 276 aa)
  4-amino-5-hydroxymethyl-2-methylpyrimidine + ATP = 4-amino-2-methyl-5-(phosphooxymethyl)pyrimidine + ADP + H(+); 4-amino-2-methyl-5-(phosphooxymethyl)pyrimidine + ATP = 4-amino-2-methyl-5-(diphosphooxymethyl)pyrimidine + ADP
- ThiL, Thiamine monophosphate kinase (COG0611; EC 2.7.4.16): GCE65_RS05375 (WP_255475305.1, 326 aa)
  thiamine phosphate + ATP = thiamine diphosphate + ADP
Not found in this genome: ThiC (COG0422), ThiS (COG2104), ThiE (COG0352), ThiI (COG0301), ThiG (COG2022), ThiH (COG1060), ThiM (COG2145), ThiN (COG1564), ThiR (COG1992)
